AMP biosynthesis via de novo pathway in Synechococcus lacustris str. Tous

Class: Purine metabolism. Proteins placed by automatic annotation (unreviewed entries).

Sub-pathway: AMP from IMP
Step 1 of 2: adenylosuccinate synthase (EC 6.3.4.4). Genes: purA (C7K08_03205, A0A2P7EGM5)
  IMP + L-aspartate + GTP = N(6)-(1,2-dicarboxyethyl)-AMP + GDP + phosphate + 2 H(+) [RHEA:15753]
Step 2 of 2: adenylosuccinate lyase (EC 4.3.2.2). Genes: C7K08_03645 (A0A2P7EG84)
  N(6)-(1,2-dicarboxyethyl)-AMP = fumarate + AMP [RHEA:16853]
  (2S)-2-[5-amino-1-(5-phospho-beta-D-ribosyl)imidazole-4-carboxamido]succinate = 5-amino-1-(5-phospho-beta-D-ribosyl)imidazole-4-carboxamide + fumarate [RHEA:23920]
